Organism: Marinobacter litoralis. Proteins placed by automatic annotation (unreviewed entries).

Sub-pathway: prephenate from chorismate
Step 1 of 1: chorismate mutase (EC 5.4.99.5); prephenate dehydratase (EC 4.2.1.51). Genes: pheA (DOQ08_02874, A0A3M2RA18)
  chorismate = prephenate [RHEA:13897]
  prephenate + H(+) = 3-phenylpyruvate + CO2 + H2O [RHEA:21648]

Pathway: prephenate biosynthesis (metabolic intermediate biosynthesis) in Marinobacter litoralis.
